Organism: Rattus norvegicus (translated from human by orthology)
Evidence: text mining, prediction, high-throughput screens or automatic expansion of pathway diagrams; not curated as such by hand

Text-mined or predicted regulation:
- [this gene product] induces transcription of [this gene product] [ExTRI; PMID 23508109]
- Transcription factors without a cited paper, each regulates transcription of [this gene product]: A0A8I5ZMQ8, Hnf4a, Mitf, Tal1 [PAZAR, DoRothEA confidence D]; Clock [ReMap, DoRothEA confidence D]; Esr1 [ENCODE-proximal, PAZAR, DoRothEA confidence D]; Usf2 [HOCOMOCO, ReMap, DoRothEA confidence C]

Target: B2DBE3
Identifier: B2DBE3